Organism: Rattus norvegicus (translated from human by orthology)
Evidence: text mining, prediction, high-throughput screens or automatic expansion of pathway diagrams; not curated as such by hand

Text-mined or predicted regulation:
- Tbp induces transcription of [this gene product] [ExTRI; PMID 10672904, 8058785, 9203586]
- A6HC66 induces transcription of [this gene product] [GEREDB; PMID 18400834, 18588890]
- Esr1 induces transcription of [this gene product] [ExTRI; PMID 22927007, 24374826]
- Ubtf (Nucleolar transcription factor 1) induces transcription of [this gene product] [ExTRI; PMID 15970593, 3708692]
- A6K6Z2 induces transcription of [this gene product] [GEREDB; PMID 18063811]
- Mafb (Transcription factor MafB) induces transcription of [this gene product] [ExTRI; PMID 22961837]
- Nr3c1 represses transcription of [this gene product] [GEREDB; PMID 18174358]
- Nr4a2 represses transcription of [this gene product] [GEREDB; PMID 17283078]
- Transcription factors without a cited paper, each regulates transcription of [this gene product]: A0A8I5ZMQ8 [PAZAR, DoRothEA confidence D]; Etv4, Fli1 [RegNetwork, TRED, DoRothEA confidence D]

Target: Mmp3
Identifier: A0A0G2KA34